Organism: Cohnella pontilimi. Proteins placed by automatic annotation (unreviewed entries).

Other members. Genes: E5161_16440 (A0A4U0F7R8)

Pathway: glycosylphosphatidylinositol-anchor biosynthesis (glycolipid biosynthesis) in Cohnella pontilimi.
